MapMan bin: Amino acid metabolism > biosynthesis > pyruvate family > pyruvate-derived amino acids > leucine > isopropylmalate isomerase heterodimer
Species: Ceratophyllum demersum
Database: MapMan bin assignment (PLAZA 5.0)
Identifier: 4.1.3.2.5.2
Parent bin: Amino acid metabolism > biosynthesis > pyruvate family > pyruvate-derived amino acids > leucine
Child terms with annotated genes: Amino acid metabolism > biosynthesis > pyruvate family > pyruvate-derived amino acids > leucine > isopropylmalate isomerase heterodimer > large subunit (1); Amino acid metabolism > biosynthesis > pyruvate family > pyruvate-derived amino acids > leucine > isopropylmalate isomerase heterodimer > small subunit (2)

Amino acid metabolism > biosynthesis > pyruvate family > pyruvate-derived amino acids > leucine > isopropylmalate isomerase heterodimer > large subunit (1):
- CDE09G0390

Amino acid metabolism > biosynthesis > pyruvate family > pyruvate-derived amino acids > leucine > isopropylmalate isomerase heterodimer > small subunit (2):
CDE11G0227, CDE11G0751
